Phosphatidylethanolamine biosynthesis in Nocardia yunnanensis

Class: Phospholipid metabolism. Proteins placed by automatic annotation (unreviewed entries).

Sub-pathway: phosphatidylethanolamine from CDP-diacylglycerol
Step 2 of 2: phosphatidylserine decarboxylase (EC 4.1.1.65). Genes: psd (D7D52_29380, A0A386ZP84)
  a 1,2-diacyl-sn-glycero-3-phospho-L-serine + H(+) = a 1,2-diacyl-sn-glycero-3-phosphoethanolamine + CO2 [RHEA:20828]
